Fatty acid biosynthesis in Loktanella salsilacus

Class: Lipid metabolism. Proteins placed by automatic annotation (unreviewed entries).

Member: enoyl-[acyl-carrier-protein] reductase (NADH) (EC 1.3.1.9). Genes: SAMN04488004_10126 (A0A1I4BLX9), SAMN04488004_10716 (A0A1I4EL62), SAMN04488004_13121 (A0A1I4IZZ6)
  a 2,3-saturated acyl-[ACP] + NAD(+) = a (2E)-enoyl-[ACP] + NADH + H(+) [RHEA:10240]
Member: beta-ketoacyl-[acyl-carrier-protein] synthase III (EC 2.3.1.180). Genes: fabH (SAMN04488004_106201, A0A1I4ED59)
  malonyl-[ACP] + acetyl-CoA + H(+) = 3-oxobutanoyl-[ACP] + CO2 + CoA [RHEA:12080]
Member: 3-hydroxyacyl-[acyl-carrier-protein] dehydratase (EC 4.2.1.59). Genes: SAMN04488004_10718 (A0A1I4EL98)
  a (3R)-hydroxyacyl-[ACP] = a (2E)-enoyl-[ACP] + H2O [RHEA:13097]
Member: 3-oxoacyl-[acyl-carrier-protein] reductase (EC 1.1.1.100). Genes: SAMN04488004_106124 (A0A1I4E9F2)
  a (3R)-hydroxyacyl-[ACP] + NADP(+) = a 3-oxoacyl-[ACP] + NADPH + H(+) [RHEA:17397]
Member: beta-ketoacyl-[acyl-carrier-protein] synthase I (EC 2.3.1.41); beta-ketoacyl-[acyl-carrier-protein] synthase II (EC 2.3.1.179). Genes: SAMN04488004_106126 (A0A1I4E9L3)
  a fatty acyl-[ACP] + malonyl-[ACP] + H(+) = a 3-oxoacyl-[ACP] + holo-[ACP] + CO2 [RHEA:22836]
  (9Z)-hexadecenoyl-[ACP] + malonyl-[ACP] + H(+) = 3-oxo-(11Z)-octadecenoyl-[ACP] + holo-[ACP] + CO2 [RHEA:55040]
Other members. Genes: SAMN04488004_101203 (A0A1I4BVX0), acpP (SAMN04488004_106125, A0A1I4EE33)
